# Lipoic acid metabolism - Lacticaseibacillus styriensis
KEGG pathway lsb00785
Organism: Lacticaseibacillus styriensis (Prokaryotes > Bacteria > Bacilli > Lacticaseibacillus)
The steps and any description are KEGG's general ones. This genome's genes are matched to them by orthology.
Only part of this genome's gene assignments is listed here.
Class: Metabolism > Metabolism of cofactors and vitamins

Reactions:
Pyruvate + Thiamin diphosphate => 2-(alpha-Hydroxyethyl)thiamine diphosphate. Pyruvate + Thiamin diphosphate <=> 2-(alpha-Hydroxyethyl)thiamine diphosphate + CO2 (R00014, EC 1.2.4.1). Catalysed by pyruvate dehydrogenase E1 component subunit alpha: pdhA (LACSTY_001295); pyruvate dehydrogenase E1 component subunit beta: LACSTY_001296.
2-(alpha-Hydroxyethyl)thiamine diphosphate + Enzyme N6-(lipoyl)lysine <=> [Dihydrolipoyllysine-residue acetyltransferase] S-acetyldihydrolipoyllysine + Thiamin diphosphate (R03270, EC 1.2.4.1). Catalysed by pyruvate dehydrogenase E1 component subunit alpha: pdhA; pyruvate dehydrogenase E1 component subunit beta: LACSTY_001296.
Enzyme N6-(dihydrolipoyl)lysine <=> Enzyme N6-(lipoyl)lysine. Enzyme N6-(dihydrolipoyl)lysine + NAD+ <=> Enzyme N6-(lipoyl)lysine + NADH + H+ (R07618, EC 1.8.1.4). Catalysed by dihydrolipoyl dehydrogenase: lpdA (LACSTY_001298).
Dihydrolipoylprotein <=> Lipoylprotein. Dihydrolipoylprotein + NAD+ <=> Lipoylprotein + NADH + H+ (R03815, EC 1.8.1.4). Catalysed by dihydrolipoyl dehydrogenase: lpdA.
